Organism: Ceratophyllum demersum
Source: MapMan bin assignment (PLAZA 5.0)

Genes assigned to this bin (3):
- CDE04G3089
- CDE06G2321
- CDE07G0244

MapMan bin: Cell wall organisation > pectin > homogalacturonan > biosynthesis > methyltransferase (CGR)
Identifier: 21.3.1.1.3
Parent bin: Cell wall organisation > pectin > homogalacturonan > biosynthesis
